A KEGG organism pathway
Organism: Erwinia rhapontici (Prokaryotes > Bacteria > Enterobacteria > Erwinia)
Projected from a reference pathway through KEGG orthologs, so not all of it need apply to this organism.

Reactions
* Daidzin => Daidzein. Daidzin + H2O <=> Daidzein + beta-D-Glucose (R13051, EC 3.2.1.21). Catalysed by beta-glucosidase: bglX (LJN55_06895).
* Genistin => Genistein. Genistin + H2O <=> Genistein + beta-D-Glucose (R13052, EC 3.2.1.21). Catalysed by beta-glucosidase: bglX.
* Isoquercitrin => Quercetin. Isoquercitrin + H2O <=> Quercetin + beta-D-Glucose (R13065, EC 3.2.1.21). Catalysed by beta-glucosidase: bglX.
* Naringenin 7-O-beta-D-glucoside => Naringenin. Naringenin 7-O-beta-D-glucoside + H2O <=> Naringenin + beta-D-Glucose (R13081, EC 3.2.1.21). Catalysed by beta-glucosidase: bglX.

Name of this pathway: Degradation of flavonoids - Erwinia rhapontici
KEGG pathway erp00946
Class: Metabolism > Biosynthesis of other secondary metabolites

Flavonoids are polyphenolic compounds with the C6-C3-C6 skeleton structure. Natural flavonoids, including their O-glycoside and C-glycoside forms, are synthesized as plant secondary metabolites and thus ubiquitously found in foods of plant origin. Because of the potential health benefits of dietary flavonoids, there has been much interest in characterizing the involvement of gut microbiome and identifying key metabolites and their interactions. For example, equol metabolized from soy products is known to have estrogenic activity.
